CRISPR-Cas system in Clostridium botulinum A ATCC 3502

Genome GCF_000063585.1 (Clostridia); 4 of 46 orthologous groups present.

- Cmr4, CRISPR-Cas system type III CMR-effector complex subunit Cmr4, RAMP superfamily Cas7 group (COG1336): CBO_RS10620 (WP_011986672.1, 279 aa)
- Cas10, CRISPR/Cas system-associated protein Cas10, large subunit of type III CRISPR-Cas systems, contains HD superfamily nuclease domain (COG1353): CBO_RS10630 (WP_011986674.1, 570 aa)
- Cas6, CRISPR/Cas system endoribonuclease Cas6, RAMP superfamily (COG1583): CBO_RS10650 (WP_011986678.1, 229 aa)
- Cmr6, CRISPR/Cas system CMR subunit Cmr6, Cas7 group, RAMP superfamily (COG1604): CBO_RS10610 (WP_011986670.1, 297 aa)
Not found in this genome: Cas3 (COG1203), Csm5 (COG1332), Csm3 (COG1337), Cas2 (COG1343), Cmr1 (COG1367), Csm2 (COG1421), Cas4 (COG1468), Csx1 (COG1517), Cas1 (COG1518), Csm4 (COG1567), Cas5 (COG1688), Cmr3 (COG1769), Cas7 (COG1857), Cas3 (COG2254), Cmr5 (COG3337), Csa3 (COG3415), Cas9 (COG3513), Cas7 (COG3649), Csm6 (COG4006), Cas4 (COG4343), Cas6a (COG5551), Cas10d (COG5930), Cas12a (COG5931), Cas3f (COG5932), Cas5f (COG5933), Cas6e (COG5934), Cas6f (COG5935), Cas7f (COG5936), Cas8a4 (COG5937), Cas8b1 (COG5938), Cas8b2 (COG5939), Cas8b3 (COG5940), Cas8c (COG5941), Cas8e (COG5942), Cas8f (COG5943), Cas8g1 (COG5944), Csb1gr7 (COG5945), Csb5gr5 (COG5946), Csc1gr5 (COG5947), Csc2gr7 (COG5948), Cse2gr11 (COG5949), Csx10gr5 (COG5950)
